Organism: Tenacibaculum caenipelagi. Proteins placed by automatic annotation (unreviewed entries).

Sub-pathway: glycine from L-serine
Step 1 of 1: glycine hydroxymethyltransferase (EC 2.1.2.1). Genes: glyA (DFQ07_1981, A0A4R6TEL1)
  (6R)-5,10-methylene-5,6,7,8-tetrahydrofolate + glycine + H2O = (6S)-5,6,7,8-tetrahydrofolate + L-serine [RHEA:15481]

Pathway: glycine biosynthesis (amino-acid biosynthesis) in Tenacibaculum caenipelagi.
